AGORA2 Lactobacillus amylovorus 30SC: Alanine and aspartate metabolism
Organism: Lactobacillus amylovorus 30SC
7 reactions and 7 genes.
Reactions are grouped by the subsystem they have in other AGORA2 strains.

- L-alanine ⇌ D-alanine in the cytoplasm. Alanine Racemase (EC 5.1.1.1), encoded by 891391.3.252.peg.
- 2 D-alanine + ATP → ADP + D-Alanyl-D-alanine + H+ + phosphate in the cytoplasm. D-alanine--D-alanine ligase (EC 6.3.2.4), no gene assigned.
- N(omega)-(L-Arginino)succinate ⇌ L-arginine + Fumarate in the cytoplasm. Argininosuccinate Lyase (EC 4.3.2.1), encoded by 891391.3.1742_25.peg or 891391.3.2015_25.peg.
- N-acetyl-L-aspartate(2-) + H2O → Acetate + L-aspartate in the cytoplasm. N-Acetyl-L-Aspartate Amidohydrolase (EC 3.5.1.15), encoded by LAC30SC_RS08460.
- L-aspartate + ATP + L-glutamine + H2O → AMP + L-asparagine + L-glutamate + H+ + Diphosphate in the cytoplasm. Asparagine Synthase (Glutamine-Hydrolysing) (EC 6.3.5.4), encoded by 891391.3.147_11.peg.
- L-asparagine + H2O → L-aspartate + Ammonium in the cytoplasm. L-Asparagine Amidohydrolase / Cyanoamino Acid Metabolism / Nitrogen Metabolism Ec:3.5.1.1 Ec:3.5.1.38, encoded by 891391.3.1794_15.peg.
- L-aspartate + ATP + Ammonium → AMP + L-asparagine + H+ + Diphosphate in the cytoplasm. asparagine synthetase (EC 6.3.1.1), encoded by 891391.3.2019.peg.

Genes: 891391.3.252.peg, 891391.3.1742_25.peg, 891391.3.2015_25.peg, 891391.3.147_11.peg, 891391.3.2019.peg, LAC30SC_RS08460, 891391.3.1794_15.peg